A KEGG organism pathway
Organism: Mycolicibacterium celeriflavum (Prokaryotes > Bacteria > Actinomycetota > Mycolicibacterium)
Projected from a reference pathway through KEGG orthologs, so not all of it need apply to this organism.
Only part of this genome's gene assignments is listed here.

## Reactions
  2-Hydroxy-2,4-pentadienoate => 4-Hydroxy-2-oxopentanoate. 2-Hydroxy-2,4-pentadienoate + H2O <=> 4-Hydroxy-2-oxopentanoate (R02601, EC 4.2.1.80). Catalysed by 2-keto-4-pentenoate hydratase: MCEL_38260.
  4-Hydroxy-2-oxopentanoate => Pyruvate + Acetaldehyde. Acetaldehyde + Pyruvate <=> 4-Hydroxy-2-oxopentanoate (R00750, EC 4.1.3.39). Catalysed by 4-hydroxy 2-oxovalerate aldolase: bphI-2 (MCEL_38280).
  Acetaldehyde => Acetyl-CoA. Acetaldehyde + CoA + NAD+ <=> Acetyl-CoA + NADH + H+ (R00228, EC 1.2.1.10). Catalysed by acetaldehyde dehydrogenase: mhpF (MCEL_38270).

The pathway described above: Dioxin degradation - Mycolicibacterium celeriflavum
KEGG pathway mcee00621
Class: Metabolism > Xenobiotics biodegradation and metabolism

Dioxins and dioxin-like compounds, including PCDDs, PCDFs and PCBs, are persistent organic pollutants (POPs) that are resistant to environmental degradation. However, POPs can be degraded by certain microorganisms with acquisition of a novel set of enzymes, such as biphenyl degradation by Paraburkholderia xenovorans LB400 involving four novel enzymes encoded in operon-like structures. DDT, another POP, and carbazol are also known to be degraded in similar pathways.
